Organism: Bradyrhizobium diazoefficiens USDA 110. Proteins placed by automatic annotation (unreviewed entries).

Sub-pathway: glycine from L-serine
Step 1 of 1: glycine hydroxymethyltransferase (EC 2.1.2.1). Genes: glyA (Q89HS7)
  (6R)-5,10-methylene-5,6,7,8-tetrahydrofolate + glycine + H2O = (6S)-5,6,7,8-tetrahydrofolate + L-serine [RHEA:15481]

Pathway: glycine biosynthesis (amino-acid biosynthesis) in Bradyrhizobium diazoefficiens USDA 110.
